Organism: Mus musculus
Source: Rat Genome Database disease ontology annotations
Evidence codes: ISO sequence orthology

Genes annotated directly (1):
- Irf2bp2 (interferon regulatory factor 2 binding protein 2): ISO from OMIM; ISO from ClinVar PMID:25741868

Disease: common variable immunodeficiency 14
A common variable immunodeficiency that has material basis in heterozygous mutation in the IRF2BP2 gene on chromosome 1q42.
Identifier: DOID:0081156
Synonyms: CVID14; IRF2BP2-RELATED CONDITION
Parent terms: is a autosomal dominant disease; is a common variable immunodeficiency
